A KEGG organism pathway
Organism: Vairimorpha necatrix (Eukaryotes > Fungi > Fungi incertae sedis > Microsporidia)
Derived from the reference map by orthology, which does not show that the pathway is active here.
Only part of this genome's gene assignments is listed here.

Reactions:
(R)-5-Diphosphomevalonate => Isopentenyl diphosphate. ATP + (R)-5-Diphosphomevalonate <=> ADP + Orthophosphate + Isopentenyl diphosphate + CO2 (R01121, EC 4.1.1.33). Catalysed by diphosphomevalonate decarboxylase: VNE69_05153.
Dimethylallyl diphosphate + Isopentenyl diphosphate => Geranyl diphosphate. Dimethylallyl diphosphate + Isopentenyl diphosphate <=> Diphosphate + Geranyl diphosphate (R01658, EC 2.5.1.1). Catalysed by farnesyl diphosphate synthase: VNE69_02217.
Geranyl diphosphate + Isopentenyl diphosphate => trans,trans-Farnesyl diphosphate. Geranyl diphosphate + Isopentenyl diphosphate <=> Diphosphate + trans,trans-Farnesyl diphosphate (R02003, EC 2.5.1.10). Catalysed by farnesyl diphosphate synthase: VNE69_02217.

This pathway is Terpenoid backbone biosynthesis - Vairimorpha necatrix.
KEGG pathway vnx00900
Class: Metabolism > Metabolism of terpenoids and polyketides

Terpenoids, also known as isoprenoids, are a large class of natural products consisting of isoprene (C5) units. There are two biosynthetic pathways, the mevalonate pathway and the non-mevalonate pathway or the MEP/DOXP pathway, for the terpenoid building blocks: isopentenyl diphosphate (IPP) and dimethylallyl diphosphate (DMAPP). The action of prenyltransferases then generates higher-order building blocks: geranyl diphosphate (GPP), farsenyl diphosphate (FPP), and geranylgeranyl diphosphate (GGPP), which are the precursors of monoterpenoids (C10), sesquiterpenoids (C15), and diterpenoids (C20), respectively. Condensation of these building blocks gives rise to the precursors of sterols (C30) and carotenoids (C40). The MEP/DOXP pathway is absent in higher animals and fungi, but in green plants the MEP/DOXP and mevalonate pathways co-exist in separate cellular compartments. The MEP/DOXP pathway, operating in the plastids, is responsible for the formation of essential oil monoterpenes and linalyl acetate, some sesquiterpenes, diterpenes, and carotenoids and phytol. The mevalonate pathway, operating in the cytosol, gives rise to triterpenes, sterols, and most sesquiterpenes.
